Terpenoid backbone biosynthesis - Vreelandella sulfidaeris
KEGG pathway hsr00900
Organism: Vreelandella sulfidaeris (Prokaryotes > Bacteria > other Gammaproteobacteria > Vreelandella)
The steps and any description are KEGG's general ones. This genome's genes are matched to them by orthology.
Class: Metabolism > Metabolism of terpenoids and polyketides

[C10-C20 isoprenoid biosynthesis, bacteria (module M00364, complete in this genome)]
1) Dimethylallyl diphosphate + Isopentenyl diphosphate => Geranyl diphosphate. Dimethylallyl diphosphate + Isopentenyl diphosphate <=> Diphosphate + Geranyl diphosphate (R01658, EC 2.5.1.1). Catalysed by geranylgeranyl diphosphate synthase, type II: HSBAA_18720, HSBAA_53200, HSBAA_62800.
2) Geranyl diphosphate + Isopentenyl diphosphate => trans,trans-Farnesyl diphosphate. Geranyl diphosphate + Isopentenyl diphosphate <=> Diphosphate + trans,trans-Farnesyl diphosphate (R02003, EC 2.5.1.10). Catalysed by geranylgeranyl diphosphate synthase, type II: HSBAA_18720, HSBAA_53200, HSBAA_62800.
3) trans,trans-Farnesyl diphosphate + Isopentenyl diphosphate => Geranylgeranyl diphosphate. trans,trans-Farnesyl diphosphate + Isopentenyl diphosphate <=> Diphosphate + Geranylgeranyl diphosphate (R02061, EC 2.5.1.29). Catalysed by geranylgeranyl diphosphate synthase, type II: HSBAA_18720, HSBAA_53200, HSBAA_62800.

[C5 isoprenoid biosynthesis, non-mevalonate pathway (module M00096, partly present)]
1) D-Glyceraldehyde 3-phosphate + Pyruvate <=> 1-Deoxy-D-xylulose 5-phosphate. Reaction R05636. No gene is listed for this step.
2) 1-Deoxy-D-xylulose 5-phosphate => 2-C-Methyl-D-erythritol 4-phosphate. 2-C-Methyl-D-erythritol 4-phosphate + NADP+ <=> 1-Deoxy-D-xylulose 5-phosphate + NADPH + H+ (R05688, EC 1.1.1.267). Catalysed by 1-deoxy-D-xylulose-5-phosphate reductoisomerase: HSBAA_07360.
3) 2-C-Methyl-D-erythritol 4-phosphate => 4-(Cytidine 5'-diphospho)-2-C-methyl-D-erythritol. 2-C-Methyl-D-erythritol 4-phosphate + CTP <=> 4-(Cytidine 5'-diphospho)-2-C-methyl-D-erythritol + Diphosphate (R05633, EC 2.7.7.60). Catalysed by 2-C-methyl-D-erythritol 4-phosphate cytidylyltransferase: ispD (HSBAA_49740).
4) 4-(Cytidine 5'-diphospho)-2-C-methyl-D-erythritol => 2-Phospho-4-(cytidine 5'-diphospho)-2-C-methyl-D-erythritol. Reaction R05634. No gene is listed for this step.
5) 2-Phospho-4-(cytidine 5'-diphospho)-2-C-methyl-D-erythritol => 2-C-Methyl-D-erythritol 2,4-cyclodiphosphate. 2-Phospho-4-(cytidine 5'-diphospho)-2-C-methyl-D-erythritol <=> 2-C-Methyl-D-erythritol 2,4-cyclodiphosphate + CMP (R05637, EC 4.6.1.12). Catalysed by 2-C-methyl-D-erythritol 2,4-cyclodiphosphate synthase: ispF (HSBAA_49730).
6) 2-C-Methyl-D-erythritol 2,4-cyclodiphosphate => 1-Hydroxy-2-methyl-2-butenyl 4-diphosphate. 2-C-Methyl-D-erythritol 2,4-cyclodiphosphate + 2 Reduced ferredoxin <=> 1-Hydroxy-2-methyl-2-butenyl 4-diphosphate + H2O + 2 Oxidized ferredoxin (R08689, EC 1.17.7.1). Catalysed by (E)-4-hydroxy-3-methylbut-2-enyl-diphosphate synthase: HSBAA_09040. Alternatively: 1-Hydroxy-2-methyl-2-butenyl 4-diphosphate + H2O + Oxidized flavodoxin <=> 2-C-Methyl-D-erythritol 2,4-cyclodiphosphate + Reduced flavodoxin (R10859, EC 1.17.7.3). Catalysed by (E)-4-hydroxy-3-methylbut-2-enyl-diphosphate synthase: HSBAA_09040.
7) 1-Hydroxy-2-methyl-2-butenyl 4-diphosphate => Isopentenyl diphosphate. 1-Hydroxy-2-methyl-2-butenyl 4-diphosphate + 2 Reduced ferredoxin + 2 H+ <=> Isopentenyl diphosphate + 2 Oxidized ferredoxin + H2O (R05884, EC 1.17.7.4). Catalysed by 4-hydroxy-3-methylbut-2-en-1-yl diphosphate reductase: ispH (HSBAA_56130).
8) Isopentenyl diphosphate <=> Dimethylallyl diphosphate (R01123, EC 5.3.3.2). Catalysed by isopentenyl-diphosphate Delta-isomerase: HSBAA_53220.

[Further reactions]
- trans-Anhydromevalonate 5-phosphate => Isopentenyl phosphate. trans-Anhydromevalonate 5-phosphate <=> Isopentenyl phosphate + CO2 (R12895, EC 4.1.1.126). Catalysed by flavin prenyltransferase: HSBAA_38200.
- 1-Hydroxy-2-methyl-2-butenyl 4-diphosphate => Dimethylallyl diphosphate. Dimethylallyl diphosphate + 2 Oxidized ferredoxin + H2O <=> 1-Hydroxy-2-methyl-2-butenyl 4-diphosphate + 2 Reduced ferredoxin + 2 H+ (R08210, EC 1.17.7.4). Catalysed by 4-hydroxy-3-methylbut-2-en-1-yl diphosphate reductase: ispH.
- trans,trans-Farnesyl diphosphate => di-trans,poly-cis-Undecaprenyl diphosphate. trans,trans-Farnesyl diphosphate + 8 Isopentenyl diphosphate <=> di-trans,poly-cis-Undecaprenyl diphosphate + 8 Diphosphate (R06447, EC 2.5.1.31). Catalysed by undecaprenyl diphosphate synthase: HSBAA_07330.
- trans,trans-Farnesyl diphosphate => all-trans-Octaprenyl diphosphate. trans,trans-Farnesyl diphosphate + 5 Isopentenyl diphosphate <=> all-trans-Octaprenyl diphosphate + 5 Diphosphate (R09248, EC 2.5.1.90). Catalysed by octaprenyl-diphosphate synthase: ispB (HSBAA_04370).

[Modules complete in this genome]
- C10-C20 isoprenoid biosynthesis, bacteria (M00364)
